Organism: Planobispora longispora. Proteins placed by automatic annotation (unreviewed entries).

Other members. Genes: Plo01_07890 (A0A8J3W3H9)

Pathway: alginate biosynthesis (glycan biosynthesis) in Planobispora longispora.
